A KEGG organism pathway
Organism: Phreatobacter stygius (Prokaryotes > Bacteria > Alphaproteobacteria > Phreatobacter)
Derived from the reference map by orthology, which does not show that the pathway is active here.

Reactions:
- Homogentisate => 4-Maleylacetoacetate. Homogentisate + Oxygen <=> 4-Maleylacetoacetate (R02519, EC 1.13.11.5). Catalysed by homogentisate 1,2-dioxygenase: E8M01_07870.
- 4-Maleylacetoacetate <=> 4-Fumarylacetoacetate (R03181, EC 5.2.1.2). Catalysed by maleylacetoacetate isomerase: maiA (E8M01_07860), maiA (E8M01_11205), maiA (E8M01_15675).
- 4-Fumarylacetoacetate => Fumarate + Acetoacetate. Acetoacetate + Fumarate <=> 4-Fumarylacetoacetate + H2O (R01364, EC 3.7.1.2). Catalysed by fumarylacetoacetase: fahA (E8M01_07865); fumarylacetoacetate (FAA) hydrolase: E8M01_15665.
- Acrylic acid => Propenoyl-CoA. Acetyl-CoA + Acrylic acid <=> Acetate + Propenoyl-CoA (R05509, EC 2.8.3.12). Catalysed by glutaconate CoA-transferase, subunit A: E8M01_13125; glutaconate CoA-transferase, subunit B: E8M01_13120.
- Lactoyl-CoA => (S)-Lactate. Lactoyl-CoA + Acetate <=> (S)-Lactate + Acetyl-CoA (R05508, EC 2.8.3.1). Catalysed by propionate CoA-transferase: E8M01_07695.
- Acrylonitrile => Acrylamide. Acrylamide <=> Acrylonitrile + H2O (R05379, EC 4.2.1.84). Catalysed by nitrile hydratase subunit alpha: nthA (E8M01_05965); nitrile hydratase subunit beta: nthB (E8M01_05970).
- Acrylamide => Acrylic acid. Acrylic acid + Ammonia <=> Acrylamide + H2O (R05551, EC 3.5.1.4). Catalysed by amidase: E8M01_06985, E8M01_13885, E8M01_17250, E8M01_17785, E8M01_20320, E8M01_21075, E8M01_27810, E8M01_29625, E8M01_30785.
- 3-Vinylcatechol => 2-Hydroxy-6-oxoocta-2,4,7-trienoate. 3-Vinylcatechol + Oxygen <=> 2-Hydroxy-6-oxoocta-2,4,7-trienoate (R05404, EC 1.13.11.2). Catalysed by catechol 2,3-dioxygenase: E8M01_03575; catechol 2,3-dioxygenase: E8M01_13780.
- Phenylacetonitrile => 2-Phenylacetamide. Phenylacetonitrile + H2O <=> 2-Phenylacetamide (R07854, EC 4.2.1.84). Catalysed by nitrile hydratase subunit alpha: nthA; nitrile hydratase subunit beta: nthB.
- 2-Phenylacetamide => Phenylacetic acid. 2-Phenylacetamide + H2O <=> Phenylacetic acid + Ammonia (R02540, EC 3.5.1.4). Catalysed by amidase: E8M01_06985, E8M01_13885, E8M01_17250, E8M01_17785, E8M01_20320, E8M01_21075, E8M01_27810, E8M01_29625, E8M01_30785.
- Phenylacetonitrile => Phenylacetic acid. Phenylacetonitrile + 2 H2O <=> Phenylacetic acid + Ammonia (R07855, EC 3.5.5.1). Catalysed by nitrilase: E8M01_26605.

This pathway is Styrene degradation - Phreatobacter stygius.
KEGG pathway pstg00643
Class: Metabolism > Xenobiotics biodegradation and metabolism
